Chondroitin sulfate biosynthesis in Rhinopithecus roxellana

Class: Glycan metabolism. Proteins placed by automatic annotation (unreviewed entries).

Member: protein xylosyltransferase (EC 2.4.2.26). Genes: XYLT1 (A0A2K6NGT5), XYLT2 (A0A2K6RVI1)
  L-seryl-[protein] + UDP-alpha-D-xylose = 3-O-(beta-D-xylosyl)-L-seryl-[protein] + UDP + H(+) [RHEA:50192]
